Organism: Oceanispirochaeta crateris K2, genome GCF_008329965.1 (Spirochaetota); 4 of 9 orthologous groups of one pathway present.

- UbiA, 4-hydroxybenzoate polyprenyltransferase (COG0382; EC 2.5.1.39): EXM22_RS00935 (WP_246157099.1, 300 aa)
  an all-trans-polyprenyl diphosphate + 4-hydroxybenzoate = a 4-hydroxy-3-(all-trans-polyprenyl)benzoate + diphosphate
- UbiD, 3-polyprenyl-4-hydroxybenzoate decarboxylase catalytic subunit (COG0043; EC 4.1.1.98): EXM22_RS00930 (WP_149484703.1, 482 aa)
  a 4-hydroxy-3-(all-trans-polyprenyl)benzoate + H(+) = a 2-(all-trans-polyprenyl)phenol + CO2
- UbiX, 3-polyprenyl-4-hydroxybenzoate decarboxylase partner subunit (COG0163; EC 2.5.1.129): EXM22_RS00940 (WP_149484705.1, 201 aa)
  dimethylallyl phosphate + FMNH2 = prenylated FMNH2 + phosphate
- UbiG, 2-polyprenyl-6-hydroxyphenol methylase (COG2227; EC 2.1.1.222): EXM22_RS04790 (WP_168203348.1, 222 aa), EXM22_RS05680 (WP_149485583.1, 583 aa), EXM22_RS07895 (WP_149485994.1, 287 aa), EXM22_RS08070 (WP_149486020.1, 211 aa), EXM22_RS09375 (WP_149486266.1, 209 aa), EXM22_RS10720 (WP_149486514.1, 246 aa)
  a 3-(all-trans-polyprenyl)benzene-1,2-diol + S-adenosyl-L-methionine = a 2-methoxy-6-(all-trans-polyprenyl)phenol + S-adenosyl-L-homocysteine + H(+)
Not found in this genome: UbiC (COG3161), UbiH (COG0654), AarF (COG0661), COQ7 (COG2941), COQ4 (COG5031)

Pathway or system: Ubiquinone biosynthesis.
